Galactose metabolism in Kluyveromyces lactis
Subsystem of ecModel (Yeast-Species-GEMs, ec_Kluyveromyces_lactis_GEM), a genome-scale metabolic model of Kluyveromyces lactis. It holds 19 reactions and 17 genes.

1. alpha-glucosidase, EC 3.2.1.10, 3.2.1.20
   H2O + maltose -> 2 D-glucose  (cytoplasm)
   Genes: Q6CSK8_KLULA or MAL32 [YBR299W] or IMA1 [YGR287C] or MAL12 [YGR292W] or IMA3 [YIL172C] or IMA5 [YJL216C] or IMA4 [YJL221C]

2. hexokinase (D-glucose:ATP) (No1)
   ATP + D-glucose + 0.00016633 prot_P33284 -> ADP + D-glucose 6-phosphate + H+  (cytoplasm)

3. phosphoglucomutase, EC 5.4.2.2
   D-glucose 6-phosphate -> D-glucose 1-phosphate  (cytoplasm)
   Genes: PGM2 [YMR105C] or KLLA0_B12694g [Q6CVE3_KLULA]

4. phosphoglucomutase (reversible), EC 5.4.2.2
   D-glucose 1-phosphate -> D-glucose 6-phosphate  (cytoplasm)
   Genes: PGM2 [YMR105C] or KLLA0_B12694g [Q6CVE3_KLULA]

5. UTP-glucose-1-phosphate uridylyltransferase (No1)
   D-glucose 1-phosphate + H+ + UTP + 2.9728e-06 prot_Q6CIL7 -> diphosphate + UDP-D-glucose  (cytoplasm)
   Genes: KLLA0_F25652g [Q6CIL7_KLULA]

6. UDPglucose 4-epimerase (No1)
   UDP-D-glucose + 1.0684e-07 prot_P09609 -> UDP-D-galactose  (cytoplasm)
   Genes: GAL10 [GAL10_KLULA]

7. UDPglucose 4-epimerase (reversible) (No1)
   UDP-D-galactose + 1.0684e-07 prot_P09609 -> UDP-D-glucose  (cytoplasm)
   Genes: GAL10 [GAL10_KLULA]

8. UDPglucose--hexose-1-phosphate uridylyltransferase (No1)
   alpha-D-galactose 1-phosphate + UDP-D-glucose + 2.8144e-07 prot_P09580 -> D-glucose 1-phosphate + UDP-D-galactose  (cytoplasm)
   Genes: GAL7 [GAL7_KLULA]

9. UDPglucose--hexose-1-phosphate uridylyltransferase (reversible) (No1)
   D-glucose 1-phosphate + UDP-D-galactose + 2.8144e-07 prot_P09580 -> alpha-D-galactose 1-phosphate + UDP-D-glucose  (cytoplasm)
   Genes: GAL7 [GAL7_KLULA]

10. galactose-1-phosphate uridylyltransferase (No1)
   alpha-D-galactose 1-phosphate + H+ + UTP + 2.8144e-07 prot_P09580 -> diphosphate + UDP-D-galactose  (cytoplasm)
   Genes: GAL7 [GAL7_KLULA]

11. UTP-glucose-1-phosphate uridylyltransferase (reversible) (No1)
   diphosphate + UDP-D-glucose + 4.3745e-05 prot_Q6CIL7 -> D-glucose 1-phosphate + H+ + UTP  (cytoplasm)
   Genes: KLLA0_F25652g [Q6CIL7_KLULA]

12. galactokinase (No1)
   ATP + D-galactose + 4.9781e-06 prot_P09608 -> ADP + alpha-D-galactose 1-phosphate + H+  (cytoplasm)
   Genes: GAL1 [GAL1_KLULA]

13. hexokinase (D-fructose:ATP) (No1)
   ATP + D-fructose + 4.4587e-06 prot_P33284 -> ADP + D-fructose 6-phosphate + H+  (cytoplasm)
   Genes: HXK2 [HXK_KLULA]

14. phosphofructokinase (No1)
   ATP + D-fructose 6-phosphate + 7.7809e-07 prot_Q03216 -> ADP + D-fructose 1,6-bisphosphate + H+  (cytoplasm)
   Genes: PFK1 [PFKA2_KLULA]

15. hexokinase (D-mannose:ATP) (No1)
   ATP + D-mannose + 4.4587e-06 prot_P33284 -> ADP + D-mannose 6-phosphate + H+  (cytoplasm)
   Genes: HXK2 [HXK_KLULA]

16. phosphofructokinase (s7p) (No1)
   ATP + sedoheptulose 7-phosphate + 7.7809e-07 prot_Q03216 -> ADP + H+ + sedoheptulose 1,7-bisphosphate  (cytoplasm)
   Genes: PFK1 [PFKA2_KLULA]

17. sucrose hydrolyzing enxyme (No1)
   H2O [extracellular] + sucrose [extracellular] + 8.0985e-08 prot_Q9Y746 [cytoplasm] -> D-fructose [extracellular] + D-glucose [extracellular]
   Genes: SUC2 [INV_KLULA]

18. phosphopentomutase, EC 5.4.2.2, 5.4.2.7
   alpha-D-ribose 1-phosphate(2-) -> ribose-5-phosphate  (cytoplasm)
   Genes: KLLA0_B12694g [Q6CVE3_KLULA] or PGM2 [YMR105C] or PRM15 [Q6CSF0_KLULA]

19. phosphopentomutase (reversible), EC 5.4.2.2, 5.4.2.7
   ribose-5-phosphate -> alpha-D-ribose 1-phosphate(2-)  (cytoplasm)
   Genes: KLLA0_B12694g [Q6CVE3_KLULA] or PGM2 [YMR105C] or PRM15 [Q6CSF0_KLULA]